One subsystem of AGORA2 Lactobacillus animalis NP51, a genome-scale metabolic model of Lactobacillus animalis NP51, version 2.01: 7 reactions and 7 genes.
Reactions are grouped by the subsystem they have in other AGORA2 strains.

1. 5-deoxyadenosine nuclosidase
   5-Deoxyadenosine + H2O -> 5-deoxyribose + Adenine  (cytoplasm)

2. L-Erythro-4-Hydroxyglutamate:2-Oxoglutarate Aminotransferase, EC 2.6.1.1
   2-Oxoglutarate + erythro-4-hydroxy-L-glutamate(1-) -> 4-hydroxy-2-oxoglutarate(2-) + L-glutamate  (cytoplasm)
   Genes: C0L91_RS07730 or C0L91_RS02850 or C0L91_RS02700
   MetaNetX MNXR33771

3. glutamate 5-kinase, EC 2.7.2.11
   ATP + L-glutamate -> ADP + L-Glutamate 5-phosphate  (cytoplasm)
   Genes: C0L91_RS00205
   MetaNetX MNXR32778

4. Glutamate-5-semialdehyde dehydrogenase, reversible, EC 1.2.1.41
   L-Glutamate 5-phosphate + H+ + NADPH <-> L-Glutamate 5-semialdehyde + NADP+ + phosphate  (cytoplasm)
   Genes: C0L91_RS00200
   MetaNetX MNXR2454

5. methylthioadenosine nucleosidase, EC 3.2.2.16
   5-Methylthioadenosine + H2O -> 5-Methylthio-D-ribose + Adenine  (cytoplasm)
   Genes: C0L91_RS05545 and C0L91_RS05545
   MetaNetX MNXR3638

6. L-ProlineNADP+ 5-oxidoreductase, EC 1.5.1.2
   NADP+ + L-proline <-> 1-Pyrroline-5-carboxylate + 2 H+ + NADPH  (cytoplasm)
   Genes: C0L91_RS08975
   MetaNetX MNXR7299

7. L-ProlineNAD+ 5-Oxidoreductase, EC 1.5.1.2, 1.5.99.8
   NAD+ + L-proline -> 1-Pyrroline-5-carboxylate + 2 H+ + NADH  (cytoplasm)
   Genes: C0L91_RS08975
   Rhea 14108; KEGG R01248; MetaNetX MNXR102303

Subsystem: Arginine and proline metabolism